Phospholipid metabolism in Amycolatopsis pithecellobii

Class: Lipid metabolism. Proteins placed by automatic annotation (unreviewed entries).

Other members. Genes: pgsA (GKO32_09100, A0A6N7Z0B2), GKO32_31875 (A0A6N7Z9Y5)
